Oxidative phosphorylation - Chitinophaga sp. MD30
KEGG pathway chim00190
Organism: Chitinophaga sp. MD30 (Prokaryotes > Bacteria > Bacteroidota > Chitinophaga)
Genes are placed on KEGG's reference pathway by orthology. The organism may not use every step.
Class: Metabolism > Energy metabolism

[Reactions]
- Ubiquinone + NADH + H+ => Ubiquinol + NAD+. Ubiquinone + NADH + H+ + 4 H+ <=> Ubiquinol + NAD+ + 4 H+ (R11945, EC 7.1.1.2). Catalysed by NADH-quinone oxidoreductase subunit A: CK934_00175; NADH-quinone oxidoreductase subunit B: CK934_00170; NADH-quinone oxidoreductase subunit C: CK934_00165.

[Compounds on the reference map, across all species]
H2O; ATP; NAD+; NADH; Oxygen; ADP; Orthophosphate; Diphosphate; Succinate; H+; Fumarate; Triphosphate

[Modules complete in this genome]
- Cytochrome c oxidase, prokaryotes (M00155)
- F-type ATPase, prokaryotes and chloroplasts (M00157)
